Biotin metabolism - Candidatus Brevifilum fermentans
KEGG pathway abat00780
Organism: Candidatus Brevifilum fermentans (Prokaryotes > Bacteria > Chloroflexota > Brevifilum)
Projected from a reference pathway through KEGG orthologs, so not all of it need apply to this organism.
Only part of this genome's gene assignments is listed here.
Class: Metabolism > Metabolism of cofactors and vitamins

Biotin (vitamin H or vitamin B7) is the essential cofactor of biotin-dependent carboxylases, such as pyruvate carboxylase and acetyl-CoA carboxylase. Mammals cannot synthesize biotin, while in bacteria, fungi, and plants it is synthesized from pimelate thioester through different pathways. In E. coli and many organisms, pimelate thioester is derived from malonyl-ACP. The pathway starts with the methylation to malonyl-ACP methyl ester, followed by the fatty acid chain elongation cycle to form pimeloyl-ACP methyl ester, which is then demethylated to form pimeloyl-ACP. Pimeloyl-ACP is converted to biotin through the final four steps in the biotin bicyclic ring assembly, which are conserved among biotin-producing organisms. In B. subtilis, biotin is derived from pimeloyl-ACP formed by oxidative cleavage of long-chain acyl-ACPs. Some bacteria synthesize biotin from pimeloyl-CoA derived from pimelate. Biotin is covalently attached to biotin-dependent carboxylase by biotin protein ligase, also known as holocarboxylase synthase in mammals, to form an active holocarboxylase. After degradation of the biotinylated carboxylase into biocytin, it is further degraded by biotinidase to release free biotin, which is recycled in holocarboxylase synthesis. Biotin is catabolized by beta-oxidation of the valeric acid side chain or oxidation of sulfur in the heterocyclic ring.

Reactions
3-Ketoglutaryl-[acp] methyl ester => 3-Hydroxyglutaryl-[acp] methyl ester. 3-Ketoglutaryl-[acp] methyl ester + NADPH + H+ <=> 3-Hydroxyglutaryl-[acp] methyl ester + NADP+ (R10116, EC 1.1.1.100). Catalysed by 3-oxoacyl-[acyl-carrier protein] reductase: CFX1CAM_0836, fabG (CFX1CAM_1305).
3-Ketopimeloyl-[acp] methyl ester => 3-Hydroxypimeloyl-[acp] methyl ester. 3-Ketopimeloyl-[acp] methyl ester + NADPH + H+ <=> 3-Hydroxypimeloyl-[acp] methyl ester + NADP+ (R10120, EC 1.1.1.100). Catalysed by 3-oxoacyl-[acyl-carrier protein] reductase: CFX1CAM_0836, fabG.
Biotin => Biotinyl-5'-AMP. ATP + Biotin <=> Diphosphate + Biotinyl-5'-AMP (R01074, EC 6.3.4.15). Catalysed by BirA family transcriptional regulator, biotin operon repressor / biotin---[acetyl-CoA-carboxylase] ligase: CFX1CAM_1973.
Biotinyl-5'-AMP => Holo-[carboxylase]. Biotinyl-5'-AMP + Apo-[carboxylase] <=> AMP + Holo-[carboxylase] (R05145, EC 6.3.4.15). Catalysed by BirA family transcriptional regulator, biotin operon repressor / biotin---[acetyl-CoA-carboxylase] ligase: CFX1CAM_1973.
